Organism: Mycobacterium parmense. Proteins placed by automatic annotation (unreviewed entries).

Sub-pathway: L-homoserine from L-aspartate
Step 1 of 3: aspartate kinase (EC 2.7.2.4). Genes: ask (MPRM_42170, A0A7I7YYQ9)
  L-aspartate + ATP = 4-phospho-L-aspartate + ADP [RHEA:23776]
Step 2 of 3: aspartate-semialdehyde dehydrogenase (EC 1.2.1.11). Genes: asd (MPRM_42180, A0A7I7Z037)
  L-aspartate 4-semialdehyde + phosphate + NADP(+) = 4-phospho-L-aspartate + NADPH + H(+) [RHEA:24284]
Step 3 of 3: homoserine dehydrogenase (EC 1.1.1.3). Genes: hom (MPRM_02640, A0A7I7YPX2)
  L-homoserine + NAD(+) = L-aspartate 4-semialdehyde + NADH + H(+) [RHEA:15757]
  L-homoserine + NADP(+) = L-aspartate 4-semialdehyde + NADPH + H(+) [RHEA:15761]

Sub-pathway: L-methionine from L-homocysteine (MetH route)
Step 1 of 1: methionine synthase (EC 2.1.1.13). Genes: metH (MPRM_11800, A0A7I7YQE9)
  (6S)-5-methyl-5,6,7,8-tetrahydrofolate + L-homocysteine = (6S)-5,6,7,8-tetrahydrofolate + L-methionine [RHEA:11172]

Sub-pathway: O-acetyl-L-homoserine from L-homoserine
Step 1 of 1: homoserine O-acetyltransferase (EC 2.3.1.31). Genes: metX (MPRM_29420, A0A7I7YY57)
  L-homoserine + acetyl-CoA = O-acetyl-L-homoserine + CoA [RHEA:13701]

Pathway: L-methionine biosynthesis via de novo pathway (amino-acid biosynthesis) in Mycobacterium parmense.
